Organism: Lolium perenne
Source: MapMan bin assignment (PLAZA 5.0)

Genes assigned to this bin (1):
- V3.Lp_chr6_0G5772

MapMan bin: Protein biosynthesis > organelle machinery > plastidial ribosome > small ribosomal subunit proteome > component psRPS21 or mtRPS21
Identifier: 17.7.2.2.21
Parent bin: Protein biosynthesis > organelle machinery > plastidial ribosome > small ribosomal subunit proteome
